# RNA biosynthesis > transcriptional regulation > transcription factor (FRS/FRF)

Organism: Trifolium pratense
Source: MapMan bin assignment (PLAZA 5.0)

Genes assigned to this bin (136):
TPR.G10574, TPR.G11200, TPR.G11300, TPR.G11556, TPR.G11676, TPR.G12353, TPR.G12781, TPR.G13712, TPR.G1390, TPR.G14510, TPR.G1463, TPR.G14690, TPR.G14784, TPR.G14927, TPR.G15255, TPR.G15846, TPR.G15904, TPR.G16489, TPR.G16708, TPR.G16952, TPR.G16986, TPR.G17425, TPR.G17486, TPR.G17491, TPR.G17507,
TPR.G17516, TPR.G17630, TPR.G18035, TPR.G18125, TPR.G18639, TPR.G18844, TPR.G193, TPR.G19376, TPR.G19401, TPR.G20361, TPR.G20388, TPR.G20418, TPR.G20510, TPR.G20817, TPR.G2092, TPR.G21798, TPR.G21949, TPR.G21972, TPR.G22307, TPR.G22527, TPR.G22561, TPR.G23136, TPR.G23416, TPR.G23616, TPR.G23676,
TPR.G24016, TPR.G24612, TPR.G24615, TPR.G24936, TPR.G25040, TPR.G25491, TPR.G26725, TPR.G26846, TPR.G2699, TPR.G27089, TPR.G27166, TPR.G27229, TPR.G27713, TPR.G27877, TPR.G27944, TPR.G28050, TPR.G28057, TPR.G28587, TPR.G28629, TPR.G29105, TPR.G29715, TPR.G29744, TPR.G30934, TPR.G3230, TPR.G32734,
TPR.G33413, TPR.G34123, TPR.G34153, TPR.G34188, TPR.G34286, TPR.G35603, TPR.G35974, TPR.G36052, TPR.G36249, TPR.G36305, TPR.G36419, TPR.G36472, TPR.G37658, TPR.G38439, TPR.G38495, TPR.G39270, TPR.G39279, TPR.G39329, TPR.G39336, TPR.G3946, TPR.G39490, TPR.G39767, TPR.G39876, TPR.G40062, TPR.G40266,
TPR.G40309, TPR.G40442, TPR.G40628, TPR.G40793, TPR.G40841, TPR.G4145, TPR.G5129, TPR.G5153, TPR.G5180, TPR.G5900, TPR.G600, TPR.G6382, TPR.G646, TPR.G7097, TPR.G7121, TPR.G7453, TPR.G7496, TPR.G7522, TPR.G7526, TPR.G7630, TPR.G7751, TPR.G7930, TPR.G8434, TPR.G8949, TPR.G9013,
TPR.G916, TPR.G9165, TPR.G92, TPR.G9519, TPR.G9539, TPR.G9545, TPR.G9651, TPR.G9806, TPR.G9892, TPR.G9907, TPR.G9983

Identifier: 15.5.44
Parent bin: RNA biosynthesis > transcriptional regulation
